A KEGG organism pathway
Organism: Acutalibacter muris (Prokaryotes > Bacteria > Clostridia > Acutalibacter)
Derived from the reference map by orthology, which does not show that the pathway is active here.

Reactions
L-Glutamate <=> Ammonia + 2-Oxoglutarate. L-Glutamate + NADP+ + H2O <=> 2-Oxoglutarate + Ammonia + NADPH + H+ (R00248, EC 1.4.1.13, 1.4.1.4). Catalysed by glutamate dehydrogenase (NADP+): ADH66_14030; glutamate synthase (NADPH) small chain: ADH66_02330.
L-Glutamine + 2-Oxoglutarate => L-Glutamate. 2 L-Glutamate + NADP+ <=> L-Glutamine + 2-Oxoglutarate + NADPH + H+ (R00114, EC 1.4.1.13). Catalysed by glutamate synthase (NADPH) small chain: ADH66_02330.
L-Glutamate => L-Glutamine. ATP + L-Glutamate + Ammonia <=> ADP + Orthophosphate + L-Glutamine (R00253, EC 6.3.1.2). Catalysed by glutamine synthetase: ADH66_13120, ADH66_13140, ADH66_13255.
L-Glutamine => Ammonia + L-Glutamate. L-Glutamine + H2O <=> L-Glutamate + Ammonia (R00256, EC 3.5.1.2, 6.3.5.5). Catalysed by glutaminase: ADH66_03445; carbamoyl-phosphate synthase large subunit: ADH66_13245, ADH66_15430; carbamoyl-phosphate synthase small subunit: ADH66_13250.
L-Glutamine => Carbamoyl phosphate. 2 ATP + L-Glutamine + HCO3- + H2O <=> 2 ADP + Orthophosphate + L-Glutamate + Carbamoyl phosphate (R00575, EC 6.3.5.5). Catalysed by carbamoyl-phosphate synthase large subunit: ADH66_13245, ADH66_15430; carbamoyl-phosphate synthase small subunit: ADH66_13250.
L-Glutamine => D-Glucosamine 6-phosphate. L-Glutamine + D-Fructose 6-phosphate <=> L-Glutamate + D-Glucosamine 6-phosphate (R00768, EC 2.6.1.16). Catalysed by glutamine---fructose-6-phosphate transaminase (isomerizing): ADH66_14010.
L-Glutamine => 5-Phosphoribosylamine. 5-Phosphoribosylamine + Diphosphate + L-Glutamate <=> L-Glutamine + 5-Phospho-alpha-D-ribose 1-diphosphate + H2O (R01072, EC 2.4.2.14). Catalysed by amidophosphoribosyltransferase: ADH66_05310, ADH66_13105.
L-Aspartate => L-Asparagine. ATP + L-Aspartate + Ammonia <=> AMP + Diphosphate + L-Asparagine (R00483, EC 6.3.1.1). Catalysed by aspartate--ammonia ligase: ADH66_16600.
L-Asparagine => L-Aspartate. L-Asparagine + H2O <=> L-Aspartate + Ammonia (R00485, EC 3.5.1.1). Catalysed by L-asparaginase: ADH66_16570.
L-Aspartate <=> L-Asparagine. ATP + L-Aspartate + L-Glutamine + H2O <=> AMP + Diphosphate + L-Asparagine + L-Glutamate (R00578, EC 6.3.5.4). Catalysed by asparagine synthase (glutamine-hydrolysing): ADH66_09305, ADH66_13110, ADH66_01185.
L-Aspartate => N6-(1,2-Dicarboxyethyl)-AMP. GTP + IMP + L-Aspartate <=> GDP + Orthophosphate + N6-(1,2-Dicarboxyethyl)-AMP (R01135, EC 6.3.4.4). Catalysed by adenylosuccinate synthase: ADH66_14015.
N6-(1,2-Dicarboxyethyl)-AMP => Fumarate. N6-(1,2-Dicarboxyethyl)-AMP <=> Fumarate + AMP (R01083, EC 4.3.2.2). Catalysed by adenylosuccinate lyase: ADH66_14025.
L-Aspartate => N-Carbamoyl-L-aspartate. Carbamoyl phosphate + L-Aspartate <=> Orthophosphate + N-Carbamoyl-L-aspartate (R01397, EC 2.1.3.2). Catalysed by aspartate carbamoyltransferase catalytic subunit: ADH66_01660; aspartate carbamoyltransferase regulatory subunit: ADH66_01650.
L-Aspartate => N-(L-Arginino)succinate. ATP + L-Citrulline + L-Aspartate <=> AMP + Diphosphate + N-(L-Arginino)succinate (R01954, EC 6.3.4.5). Catalysed by argininosuccinate synthase: ADH66_08535.
N-(L-Arginino)succinate => Fumarate. N-(L-Arginino)succinate <=> Fumarate + L-Arginine (R01086, EC 4.3.2.1). Catalysed by argininosuccinate lyase: ADH66_08545.

The pathway described above: Alanine, aspartate and glutamate metabolism - Acutalibacter muris
KEGG pathway amur00250
Class: Metabolism > Amino acid metabolism
